Pathway: Arginine biosynthesis - Enterobacter quasiroggenkampii
KEGG pathway equ00220
Organism: Enterobacter quasiroggenkampii (Prokaryotes > Bacteria > Enterobacteria > Enterobacter)
Projected from a reference pathway through KEGG orthologs, so not all of it need apply to this organism.
Class: Metabolism > Amino acid metabolism

Ornithine biosynthesis, glutamate => ornithine (module M00028, complete in this genome)
1. L-Glutamate => N-Acetyl-L-glutamate. Acetyl-CoA + L-Glutamate <=> CoA + N-Acetyl-L-glutamate (R00259, EC 2.3.1.1). Catalysed by amino-acid N-acetyltransferase: argA (OM418_17720).
2. N-Acetyl-L-glutamate => N-Acetyl-L-glutamate 5-phosphate. ATP + N-Acetyl-L-glutamate <=> ADP + N-Acetyl-L-glutamate 5-phosphate (R02649, EC 2.7.2.8). Catalysed by acetylglutamate kinase: argB (OM418_21640).
3. N-Acetyl-L-glutamate 5-phosphate => N-Acetyl-L-glutamate 5-semialdehyde. N-Acetyl-L-glutamate 5-semialdehyde + Orthophosphate + NADP+ <=> N-Acetyl-L-glutamate 5-phosphate + NADPH + H+ (R03443, EC 1.2.1.38). Catalysed by N-acetyl-gamma-glutamyl-phosphate reductase: argC (OM418_21645).
4. N-Acetyl-L-glutamate 5-semialdehyde => N-Acetylornithine. N-Acetylornithine + 2-Oxoglutarate <=> N-Acetyl-L-glutamate 5-semialdehyde + L-Glutamate (R02283, EC 2.6.1.11). Catalysed by acetylornithine/N-succinyldiaminopimelate aminotransferase: OM418_20560.
5. N-Acetylornithine => L-Ornithine. N-Acetylornithine + H2O <=> Acetate + L-Ornithine (R00669, EC 3.5.1.16). Catalysed by acetylornithine deacetylase: argE (OM418_21650).

Arginine biosynthesis, ornithine => arginine (module M00844, complete in this genome)
1. Carbamoyl phosphate + L-Ornithine => L-Citrulline. Carbamoyl phosphate + L-Ornithine <=> Orthophosphate + L-Citrulline (R01398, EC 2.1.3.3). Catalysed by ornithine carbamoyltransferase: argF (OM418_02475), argF (OM418_02530).
2. L-Citrulline + L-Aspartate => N-(L-Arginino)succinate. ATP + L-Citrulline + L-Aspartate <=> AMP + Diphosphate + N-(L-Arginino)succinate (R01954, EC 6.3.4.5). Catalysed by argininosuccinate synthase: argG (OM418_19625).
3. N-(L-Arginino)succinate => L-Arginine + Fumarate. N-(L-Arginino)succinate <=> Fumarate + L-Arginine (R01086, EC 4.3.2.1). Catalysed by argininosuccinate lyase: argH (OM418_21635).

Ornithine-ammonia cycle (module M00978, partly present)
1. Ammonia => L-Glutamine. ATP + L-Glutamate + Ammonia <=> ADP + Orthophosphate + L-Glutamine (R00253, EC 6.3.1.2). Catalysed by glutamine synthetase: glnA (OM418_21980).
2. L-Glutamine => Carbamoyl phosphate. 2 ATP + L-Glutamine + HCO3- + H2O <=> 2 ADP + Orthophosphate + L-Glutamate + Carbamoyl phosphate (R00575, EC 6.3.5.5). Catalysed by carbamoyl-phosphate synthase large subunit: carB (OM418_03355); carbamoyl-phosphate synthase small subunit: carA (OM418_03350).
3. Carbamoyl phosphate => L-Citrulline. Reaction R01398 (argF), as in step 1 of module M00844.
4. L-Citrulline => N-(L-Arginino)succinate. Reaction R01954 (argG), as in step 2 of module M00844.
5. N-(L-Arginino)succinate => L-Arginine. Reaction R01086 (argH), as in step 3 of module M00844.
6. L-Arginine => CO2 + Ammonia. Reaction R13308. No gene is listed for this step.

Further reactions
- N-Acetyl-L-citrulline => L-Citrulline. N-Acetyl-L-citrulline + H2O <=> Acetate + L-Citrulline (R09107, EC 3.5.1.16). Catalysed by acetylornithine deacetylase: argE.
- Ammonia <=> Carbamoyl phosphate. ATP + Ammonia + HCO3- <=> ADP + Carbamoyl phosphate + H2O (R00150, EC 2.7.2.2). Catalysed by carbamate kinase: arcC (OM418_02480), OM418_17000.
- L-Glutamate <=> Ammonia. L-Glutamate + NADP+ + H2O <=> 2-Oxoglutarate + Ammonia + NADPH + H+ (R00248, EC 1.4.1.4). Catalysed by glutamate dehydrogenase (NADP+): gdhA (OM418_08640).
- L-Arginine <=> L-Citrulline. L-Arginine + H2O <=> L-Citrulline + Ammonia (R00552, EC 3.5.3.6). Catalysed by arginine deiminase: arcA (OM418_02485).
- L-Glutamine => Ammonia. L-Glutamine + H2O <=> L-Glutamate + Ammonia (R00256, EC 3.5.1.2, 6.3.5.5). Catalysed by glutaminase: glsB (OM418_10970); carbamoyl-phosphate synthase large subunit: carB; carbamoyl-phosphate synthase small subunit: carA.
- Urea => Ammonia + HCO3-. Urea + 2 H2O <=> HCO3- + 2 Ammonia (R13420, EC 3.5.1.5). Catalysed by urease subunit alpha: ureC (OM418_18950); urease subunit beta: OM418_18945; urease subunit gamma: OM418_18940.
- 2-Oxoglutarate => L-Glutamate. L-Alanine + 2-Oxoglutarate <=> Pyruvate + L-Glutamate (R00258, EC 2.6.1.2). Catalysed by alanine-synthesizing transaminase: alaA (OM418_15345).
- 2-Oxoglutarate => L-Glutamate. L-Aspartate + 2-Oxoglutarate <=> Oxaloacetate + L-Glutamate (R00355, EC 2.6.1.1). Catalysed by aspartate aminotransferase: aspC (OM418_07355).

Compounds on the reference map, across all species
CO2; Ammonia; L-Glutamate; 2-Oxoglutarate; L-Aspartate; L-Arginine; L-Glutamine; L-Ornithine; Urea; Fumarate; Carbamoyl phosphate; HCO3-; L-Citrulline; N-Acetylornithine; N-Acetyl-L-glutamate; Urea-1-carboxylate; N-Acetyl-L-glutamate 5-semialdehyde; N-(L-Arginino)succinate; N-Acetyl-L-glutamate 5-phosphate; N-Acetyl-L-citrulline; LysW-L-glutamate; LysW-L-glutamyl 5-phosphate; LysW-L-glutamate 5-semialdehyde; LysW-L-ornithine

Modules complete in this genome
- Ornithine biosynthesis, glutamate => ornithine (M00028)
- Arginine biosynthesis, ornithine => arginine (M00844)

Related pathways
- Citrate cycle (TCA cycle); Pyrimidine metabolism; Alanine, aspartate and glutamate metabolism; Arginine and proline metabolism; D-Amino acid metabolism; Nitrogen metabolism
